Carbohydrate-active enzymes of one genome, by CAZy family (locus or protein name [GenBank protein]).
Glycoside Hydrolases (GH) in 56 proteins; GlycosylTransferases (GT) in 26 proteins; Polysaccharide Lyases (PL) in 1 proteins; Carbohydrate Esterases (CE) in 4 proteins; Auxiliary Activitys (AA) in 1 proteins; Carbohydrate-Binding Modules (CBM) in 8 proteins

GH1 (11): IU206_09405 [QPC38469.1]; IU206_01580 [QPC39485.1]; IU206_10770 [QPC38727.1]; IU206_02625 [QPC39681.1]; IU206_03030 [QPC39748.1]; IU206_01355 [QPC39445.1]; IU206_02975 [QPC39738.1]; IU206_01595 (AscB) [QPC39488.1]; IU206_05195 [QPC40128.1]; IU206_14065 (LacG) [QPC40618.1]; IU206_00155 (LacG) [QPC39218.1]
GH2 (2): IU206_07595 (UidA) [QPC38141.1]; IU206_08050 [QPC38228.1]
GH3 (2): IU206_03020 [QPC39746.1]; IU206_07600 [QPC38142.1]
GH4 (1): IU206_09410 [QPC38470.1]
GH13 (4): IU206_13205 [QPC39152.1]; IU206_06935 [QPC38019.1]; IU206_01575 [QPC39484.1]; IU206_01965 (TreC) [QPC39559.1]
GH23 (2): IU206_05295 [QPC40148.1]; IU206_12815 [QPC39085.1]
GH28 (2): IU206_11730 [QPC38905.1]; IU206_11760 [QPC38910.1]
GH32 (2): IU206_14175 [QPC40636.1]; IU206_13640 [QPC40547.1]
GH36 (1): IU206_08055 [QPC38229.1]
GH38 (1): IU206_11860 [QPC38929.1]
GH43 (1): IU206_11055 [QPC38781.1]
GH43+CBM91 (1): IU206_11740 [QPC38907.1]
GH51 (2): IU206_11060 [QPC40496.1]; IU206_11085 [QPC38786.1]
GH53+CBM61 (1): IU206_00170 [QPC39221.1]
GH65 (2): IU206_13170 [QPC39145.1]; IU206_01775 [QPC39523.1]
GH73 (6): IU206_13875 [QPC40584.1]; IU206_12595 [QPC39044.1]; IU206_12850 [QPC39089.1]; IU206_01925 [QPC39551.1]; IU206_07670 [QPC38155.1]; IU206_05860 [QPC40252.1]
GH73+CBM50+CBM50+CBM50+CBM50+CBM50+CBM50 (1): IU206_12015 [QPC38958.1]
GH78 (1): IU206_06810 [QPC40429.1]
GH85 (1): IU206_00945 (fragment) [QPC39371.1]
GH88 (2): IU206_10235 [QPC38627.1]; IU206_10245 [QPC38629.1]
GH92 (1): IU206_11875 [QPC38932.1]
GH105 (2): IU206_11765 [QPC38911.1]; IU206_01000 [QPC39382.1]
GH125 (1): IU206_11865 [QPC38930.1]
GH154 (1): IU206_10240 [QPC38628.1]
GH170 (2): IU206_03130 [QPC39766.1]; IU206_06385 [QPC40349.1]
GH172 (2): IU206_02875 [QPC39721.1]; IU206_03375 [QPC39812.1]
GT1 (1): IU206_04975 [QPC40087.1]
GT2 (8): IU206_04385 [QPC40465.1]; IU206_04285 [QPC39982.1]; IU206_04295 [QPC39984.1]; IU206_02500 [QPC39656.1]; IU206_01680 [QPC39504.1]; IU206_04360 [QPC40463.1]; IU206_01180 [QPC39417.1]; IU206_04380 [QPC39999.1]
GT2+GT2 (1): IU206_04345 [QPC39994.1]
GT4 (6): IU206_09235 [QPC38440.1]; IU206_04585 [QPC40034.1]; IU206_09255 [QPC38444.1]; IU206_04580 [QPC40033.1]; IU206_04395 [QPC40466.1]; IU206_09260 [QPC38445.1]
GT8 (2): IU206_07310 [QPC38091.1]; IU206_07315 [QPC38092.1]
GT28 (1): IU206_03810 (MurG) [QPC39895.1]
GT51 (3): IU206_11845 [QPC38926.1]; IU206_06525 [QPC40375.1]; IU206_09460 [QPC38479.1]
GT119 (3): IU206_06060 [QPC40292.1]; IU206_07175 [QPC38065.1]; IU206_02525 [QPC39661.1]
GTnc (1): IU206_04290 [QPC39983.1]
PL9 (1): IU206_02420 [QPC39641.1]
CE4 (1): IU206_09810 [QPC38544.1]
CE8 (1): IU206_11750 (fragment) [QPC38909.1]
CE9 (1): IU206_05790 (NagA) [QPC40238.1]
CE12 (1): IU206_11815 [QPC38921.1]
AA10 (1): IU206_04510 [QPC40019.1]
CBM34+GH13 (1): IU206_07080 [QPC38048.1]
CBM50 (4): IU206_02205 [QPC39603.1]; IU206_06200 [QPC40315.1]; IU206_05400 [QPC40168.1]; IU206_05730 [QPC40233.1]

The entry described above is Enterococcus faecium VRE3363.